Glycine biosynthesis in Streptococcus chosunensis

Class: Amino-acid biosynthesis. Proteins placed by automatic annotation (unreviewed entries).

Sub-pathway: glycine from L-serine
Step 1 of 1: glycine hydroxymethyltransferase (EC 2.1.2.1). Genes: glyA (D7D54_02690, A0A3B0BMQ3)
  (6R)-5,10-methylene-5,6,7,8-tetrahydrofolate + glycine + H2O = (6S)-5,6,7,8-tetrahydrofolate + L-serine [RHEA:15481]
